Organism: Cenchrus purpureus
Source: MapMan bin assignment (PLAZA 5.0)

Genes assigned to this bin (4):
GWHGAORA027721 GWHGAORA056155 GWHGAORA027723 GWHGAORA056158

MapMan bin: Cytoskeleton organisation > microfilament network > actin polymerisation > actin capping protein heterodimer > component beta
Identifier: 20.2.2.7.2
Parent bin: Cytoskeleton organisation > microfilament network > actin polymerisation > actin capping protein heterodimer
